Biosynthesis of various other secondary metabolites - Ketobacter alkanivorans
KEGG pathway kak00997
Organism: Ketobacter alkanivorans (Prokaryotes > Bacteria > other Gammaproteobacteria > Ketobacter)
Derived from the reference map by orthology, which does not show that the pathway is active here.
Class: Metabolism > Biosynthesis of other secondary metabolites

## Reactions
* L-Lysine => N6-Hydroxy-L-lysine. L-Lysine + Oxygen + NADPH + H+ <=> N6-Hydroxy-L-lysine + NADP+ + H2O (R00448, EC 1.14.13.59). Catalysed by lysine N6-hydroxylase: Kalk_08725.
* N6-Hydroxy-L-lysine => N6-Acetyl-N6-hydroxy-L-lysine. Acetyl-CoA + N6-Hydroxy-L-lysine <=> CoA + N6-Acetyl-N6-hydroxy-L-lysine (R03168, EC 2.3.1.102). Catalysed by acetyl CoA:N6-hydroxylysine acetyl transferase: Kalk_08735.
* N6-Acetyl-N6-hydroxy-L-lysine => N2-Citryl-N6-acetyl-N6-hydroxy-L-lysine. Citrate + N6-Acetyl-N6-hydroxy-L-lysine + ATP <=> N2-Citryl-N6-acetyl-N6-hydroxy-L-lysine + AMP + Diphosphate (R10090, EC 6.3.2.38). Catalysed by N2-citryl-N6-acetyl-N6-hydroxylysine synthase: Kalk_08740.
* N2-Citryl-N6-acetyl-N6-hydroxy-L-lysine => Aerobactin. N2-Citryl-N6-acetyl-N6-hydroxy-L-lysine + N6-Acetyl-N6-hydroxy-L-lysine + ATP <=> Aerobactin + AMP + Diphosphate (R10091, EC 6.3.2.39). Catalysed by aerobactin synthase: Kalk_08730.
